Protein biosynthesis > organelle machinery > plastidial ribosome > small ribosomal subunit proteome > component psRPS20
Populus trichocarpa, MapMan bin assignment (PLAZA 5.0)

Identifier: 17.7.2.2.20
Parent bin: Protein biosynthesis > organelle machinery > plastidial ribosome > small ribosomal subunit proteome

Genes assigned to this bin (1):
- LOC18095545 (30S ribosomal protein S20, chloroplastic)
